Organism: Hordeum vulgare subsp. vulgare. Proteins placed by automatic annotation (unreviewed entries).

Other members. Genes: F2CQQ9, F2D832, F2DXS8, F2E9H8, F2ECS0, F2EGA1, F2EH54, HORVU.MOREX.r3.3HG0288610 (A0A8I6WTG4), LOC123445226 (A0A8I6WVQ0), HORVU.MOREX.r3.2HG0101470 (A0A8I6WWG5), HORVU.MOREX.r3.2HG0106840 (A0A8I6WWW8), LOC123424960 (A0A8I6X0J5), LOC123445176 (A0A8I6XAM6), LOC123445137 (A0A8I6XC92), LOC123426508 (A0A8I6XDS8), LOC123395165 (A0A8I6YMY6), LOC123413452 (A0A8I6Z8R5), LOC123429330 (A0A8I7B4R2), LOC123397582 (A0A8I7B989), LOC123396052 (A0A8I7BE31)

Pathway: fatty acid metabolism (lipid metabolism) in Hordeum vulgare subsp. vulgare.
